Organism: Oryza alta
Source: MapMan bin assignment (PLAZA 5.0)

Module N (7):
GWHGAZTO026340 GWHGAZTO035643 GWHGAZTO045338 GWHGAZTO076257 GWHGAZTO076290 GWHGAZTO084577 GWHGAZTO092830

Module Q (4):
GWHGAZTO084819, GWHGAZTO004770, GWHGAZTO026911, GWHGAZTO076806

Module P (1):
GWHGAZTO094670

Non-core modules (61):
GWHGAZTO000908, GWHGAZTO001964, GWHGAZTO004627, GWHGAZTO004888, GWHGAZTO009701, GWHGAZTO009969, GWHGAZTO010003, GWHGAZTO013872, GWHGAZTO018616, GWHGAZTO019086, GWHGAZTO021431, GWHGAZTO021946, GWHGAZTO022551, GWHGAZTO023540, GWHGAZTO023701, GWHGAZTO026037, GWHGAZTO028581, GWHGAZTO035422, GWHGAZTO035972, GWHGAZTO040059, GWHGAZTO043969, GWHGAZTO044783, GWHGAZTO045277, GWHGAZTO045302, GWHGAZTO046814,
GWHGAZTO048604, GWHGAZTO049232, GWHGAZTO049738, GWHGAZTO049766, GWHGAZTO052734, GWHGAZTO052815, GWHGAZTO054514, GWHGAZTO057223, GWHGAZTO057401, GWHGAZTO057548, GWHGAZTO059637, GWHGAZTO061988, GWHGAZTO061989, GWHGAZTO062208, GWHGAZTO065781, GWHGAZTO070203, GWHGAZTO070457, GWHGAZTO073046, GWHGAZTO073311, GWHGAZTO073373, GWHGAZTO073892, GWHGAZTO076012, GWHGAZTO078538, GWHGAZTO084338, GWHGAZTO089243,
GWHGAZTO091513, GWHGAZTO092301, GWHGAZTO092780, GWHGAZTO092807, GWHGAZTO093652, GWHGAZTO095200, GWHGAZTO095863, GWHGAZTO096314, GWHGAZTO096338, GWHGAZTO098462, GWHGAZTO099128

Assembly (2):
GWHGAZTO022014, GWHGAZTO000382

MapMan bin: Cellular respiration > oxidative phosphorylation > NADH dehydrogenase complex
Identifier: 2.4.1
Parent bin: Cellular respiration > oxidative phosphorylation
Child terms with annotated genes: Cellular respiration > oxidative phosphorylation > NADH dehydrogenase complex > module N (electron input) (7); Cellular respiration > oxidative phosphorylation > NADH dehydrogenase complex > module Q (electron output) (4); Cellular respiration > oxidative phosphorylation > NADH dehydrogenase complex > module P (proton translocation) (1); Cellular respiration > oxidative phosphorylation > NADH dehydrogenase complex > non-core modules (61); Cellular respiration > oxidative phosphorylation > NADH dehydrogenase complex > assembly (2)
